L-homocysteine biosynthesis in Plasmodium berghei ANKA

Class: Amino-acid biosynthesis. Proteins placed by automatic annotation (unreviewed entries).

Sub-pathway: L-homocysteine from S-adenosyl-L-homocysteine
Step 1 of 1: adenosylhomocysteinase (EC 3.13.2.1). Genes: PBANKA_1235600 (A0A509AME3)
  S-adenosyl-L-homocysteine + H2O = L-homocysteine + adenosine [RHEA:21708]
